Organism: Phyllostachys edulis
Source: MapMan bin assignment (PLAZA 5.0)

Genes assigned to this bin (4):
PH02Gene20064, PH02Gene20455, PH02Gene23134, PH02Gene28633

MapMan bin: RNA processing > pre-mRNA splicing > U1/U2/U4/U5-associated Sm accessory ribonucleoprotein complex > component Sm-D2
Identifier: 16.2.2.3
Parent bin: RNA processing > pre-mRNA splicing > U1/U2/U4/U5-associated Sm accessory ribonucleoprotein complex
